A KEGG organism pathway
Organism: Mannheimia sp. USDA-ARS-USMARC-1261 (Prokaryotes > Bacteria > other Gammaproteobacteria > Mannheimia)
Projected from a reference pathway through KEGG orthologs, so not all of it need apply to this organism.

[Genes]
X781_3240: Amino acid ABC transporter, periplasmic amino acid-binding protein [K02424]
X781_19890: RNA polymerase sigma factor [K03086]

Name of this pathway: Flagellar assembly - Mannheimia sp. USDA-ARS-USMARC-1261
KEGG pathway mvr02040
Class: Cellular Processes > Cell motility
